Organism: Phytohabitans houttuyneae. Proteins placed by automatic annotation (unreviewed entries).

Sub-pathway: (S)-tetrahydrodipicolinate from L-aspartate
Step 1 of 4: aspartate kinase (EC 2.7.2.4). Genes: Phou_005460 (A0A6V8K321), Phou_042910 (A0A6V8KCF7)
  L-aspartate + ATP = 4-phospho-L-aspartate + ADP [RHEA:23776]
Step 2 of 4: aspartate-semialdehyde dehydrogenase (EC 1.2.1.11). Genes: asd (Phou_042920, A0A6V8K4K0)
  L-aspartate 4-semialdehyde + phosphate + NADP(+) = 4-phospho-L-aspartate + NADPH + H(+) [RHEA:24284]
Step 3 of 4: 4-hydroxy-tetrahydrodipicolinate synthase (EC 4.3.3.7). Genes: dapA2 (Phou_021140, A0A6V8K2J6)
  L-aspartate 4-semialdehyde + pyruvate = (2S,4S)-4-hydroxy-2,3,4,5-tetrahydrodipicolinate + H2O + H(+) [RHEA:34171]
Step 4 of 4: 4-hydroxy-tetrahydrodipicolinate reductase (EC 1.17.1.8). Genes: dapB (Phou_021270, A0A6V8K877)
  (S)-2,3,4,5-tetrahydrodipicolinate + NAD(+) + H2O = (2S,4S)-4-hydroxy-2,3,4,5-tetrahydrodipicolinate + NADH + H(+) [RHEA:35323]
  (S)-2,3,4,5-tetrahydrodipicolinate + NADP(+) + H2O = (2S,4S)-4-hydroxy-2,3,4,5-tetrahydrodipicolinate + NADPH + H(+) [RHEA:35331]

Sub-pathway: LL-2,6-diaminopimelate from (S)-tetrahydrodipicolinate (succinylase route)
Step 1 of 3: 2,3,4,5-tetrahydropyridine-2,6-dicarboxylate N-succinyltransferase (EC 2.3.1.117). Genes: dapD (Phou_048400, A0A6V8KB66)
  (S)-2,3,4,5-tetrahydrodipicolinate + succinyl-CoA + H2O = (S)-2-succinylamino-6-oxoheptanedioate + CoA [RHEA:17325]

Sub-pathway: DL-2,6-diaminopimelate from LL-2,6-diaminopimelate
Step 1 of 1: diaminopimelate epimerase (EC 5.1.1.7). Genes: dapF (Phou_019850, A0A6V8KAN6)
  (2S,6S)-2,6-diaminopimelate = meso-2,6-diaminopimelate [RHEA:15393]

Sub-pathway: L-lysine from DL-2,6-diaminopimelate
Step 1 of 1: diaminopimelate decarboxylase (EC 4.1.1.20). Genes: lysA (Phou_093160, A0A6V8KTE9)
  meso-2,6-diaminopimelate + H(+) = L-lysine + CO2 [RHEA:15101]

Pathway: L-lysine biosynthesis via DAP pathway (amino-acid biosynthesis) in Phytohabitans houttuyneae.
